EMBL GEMs Brevibacillus massiliensis: Galactose metabolism
Organism: Brevibacillus massiliensis
3 reactions and 1 gene.
The model file names no subsystems; reactions are grouped by the subsystem or pathway that their identifiers have in BiGG, VMH, KEGG or MetaCyc, so a group may be only a fragment of its pathway.

reaction | equation | compartment | EC | gene rule | PMID
GALT: Galactose 1 phosphate uridylyltransferase | Alpha-D-Galactose 1-phosphate + H+ + UTP ⇌ Diphosphate + UDPgalactose | cytosol | 2.7.7.64 | WP_019122539.1 | -
GLCAASE3: Beta-glucuronidase (tryptophanyl) | H2O + Tryptophanyl-beta-D-glucuronide → D-Glucuronate + H+ + L-Tryptophan | cytosol | - | - | -
GLCURT: Glucuronosyltransferase (tryptophanyl) | L-Tryptophan + UDP-D-glucuronate ⇌ UDP + Tryptophanyl-beta-D-glucuronide | cytosol | - | - | -